Organism: Colwellia chukchiensis. Proteins placed by automatic annotation (unreviewed entries).

Sub-pathway: L-glutamate from L-proline
Step 2 of 2: L-glutamate gamma-semialdehyde dehydrogenase (EC 1.2.1.88); proline dehydrogenase (EC 1.5.5.2). Genes: SAMN05216262_10792 (A0A1H7NC76)
  L-glutamate 5-semialdehyde + NAD(+) + H2O = L-glutamate + NADH + 2 H(+) [RHEA:30235]
  L-proline + a quinone = (S)-1-pyrroline-5-carboxylate + a quinol + H(+) [RHEA:23784]

Pathway: L-proline degradation into L-glutamate (amino-acid degradation) in Colwellia chukchiensis.
